Galactose metabolism in Campylobacter aviculae

Class: Carbohydrate metabolism. Proteins placed by automatic annotation (unreviewed entries).

Member: UDP-glucose--hexose-1-phosphate uridylyltransferase (EC 2.7.7.12). Genes: galT (CQA76_08385, A0A4V6DW09)
  alpha-D-galactose 1-phosphate + UDP-alpha-D-glucose = alpha-D-glucose 1-phosphate + UDP-alpha-D-galactose [RHEA:13989]
Member: UDP-glucose 4-epimerase (EC 5.1.3.2). Genes: galE (CQA76_00045, A0A4U7BWR0)
  UDP-alpha-D-glucose = UDP-alpha-D-galactose [RHEA:22168]
